DNA replication in Pseudoclavibacter endophyticus

Class: Genetic information processing. Proteins placed by automatic annotation (unreviewed entries).

Member: ribonucleoside-diphosphate reductase (EC 1.17.4.1). Genes: nrdE (F8O04_04560, A0A6H9WK11), nrdF (F8O04_04565, A0A6H9WT25)
  a 2'-deoxyribonucleoside 5'-diphosphate + [thioredoxin]-disulfide + H2O = a ribonucleoside 5'-diphosphate + [thioredoxin]-dithiol [RHEA:23252]
